Organism: Bos taurus

Inferred computationally, by protein orthology, from the curated human pathway; names of forms and residue numbers follow that pathway's proteins.

Steps, following the curated links (steps without a link are placed after those that make their inputs):

1. SRC family kinases phosphorylate ERBB2
Equation: ATP [cytosol] + ERBB2 heterodimers [plasma membrane] => ADP [cytosol] + p-Y877-ERBB2 heterodimers [plasma membrane]
Enzyme or catalyst: p-Y419/420/426-N-myristoyl-SRC/FYN/YES1 [plasma membrane], protein tyrosine kinase activity (EC 2.7.10.2)
Where:
  ERBB2 heterodimers = any of NRG1/2:ERBB3:ERBB2, NRGs/EGFLs:ERBB4:ERBB2
  NRG1/2:ERBB3:ERBB2 = complex of NRG1/2:ERBB3, ERBB2
  NRG1/2:ERBB3 = complex of ERBB3-1, NRG1/2
  NRG1/2 = any of NRG2, NRG1
  NRGs/EGFLs:ERBB4:ERBB2 = any of ERBB2:ERBB4cyt1 heterodimers, ERBB2:ERBB4cyt2 heterodimer
  ERBB2:ERBB4cyt1 heterodimers = complex of ERBB2, NRGs/EGF-like ligands:ERBB4cyt1
  NRGs/EGF-like ligands:ERBB4cyt1 = complex of NRGs/EGF-like ligands, HER4 CYT-1 isoforms
  NRGs/EGF-like ligands = any of EGF-like growth factors, NRG1/2/3/4
  EGF-like growth factors = any of BTC(32-111), EREG(63-108), HBEGF(63-148)
  NRG1/2/3/4 = any of NRG1, NRG2, NRG3
  HER4 CYT-1 isoforms = any of ERBB4 JM-A CYT-1 isoform, ERBB4 JM-B CYT-1 isoform
  ERBB2:ERBB4cyt2 heterodimer = complex of ERBB2, NRGs/EGF-like ligands:ERBB4jmAcyt2
  NRGs/EGF-like ligands:ERBB4jmAcyt2 = complex of NRGs/EGF-like ligands, ERBB4 JM-A CYT-2 isoform
  p-Y877-ERBB2 heterodimers = any of NRG1/2:ERBB3:p-Y877-ERBB2, NRGs/EGFLs:ERBB4:p-Y877-ERBB2
  NRG1/2:ERBB3:p-Y877-ERBB2 = complex of NRG1/2:ERBB3, p-Y877-ERBB2
  p-Y877-ERBB2: with O4'-phospho-L-tyrosine at 877
  NRGs/EGFLs:ERBB4:p-Y877-ERBB2 = any of p-Y877-ERBB2:ERBB4cyt1 heterodimers, p-Y877-ERBB2:ERBB4cyt2 heterodimer
  p-Y877-ERBB2:ERBB4cyt1 heterodimers = complex of NRGs/EGF-like ligands:ERBB4cyt1, p-Y877-ERBB2
  p-Y877-ERBB2:ERBB4cyt2 heterodimer = complex of NRGs/EGF-like ligands:ERBB4jmAcyt2, p-Y877-ERBB2
  p-Y419/420/426-N-myristoyl-SRC/FYN/YES1 = any of phospho-MyrG-p-Y419-SRC, phospho-MyrG-p-Y420-FYN-1, phospho-YES1
  phospho-MyrG-p-Y419-SRC: with N-myristoylglycine at 2, O4'-phospho-L-tyrosine at 419
  phospho-MyrG-p-Y420-FYN-1: with N-myristoylglycine at 2, O4'-phospho-L-tyrosine at 420
  phospho-YES1: with O4'-phospho-L-tyrosine at 426, N-myristoylglycine at 2
PMID: 17030621
Followed by: step 2

2. Trans-autophosphorylation of p-Y877-ERBB2 heterodimers
Equation: 43 ATP [cytosol] + p-Y877-ERBB2 heterodimers [plasma membrane] => Autophosphorylated p-Y877-ERBB2 heterodimers [plasma membrane] + 43 ADP [cytosol]
Enzyme or catalyst: p-Y877-ERBB2 heterodimers [plasma membrane], protein tyrosine kinase activity (EC 2.7.10.2)
Where:
  Autophosphorylated p-Y877-ERBB2 heterodimers = any of NRG1/2:p-10Y-ERBB3:p-Y,877-ERBB2, NRGs/EGFLs:p-ERBB4:p-7Y-ERBB2
  NRG1/2:p-10Y-ERBB3:p-Y,877-ERBB2 = complex of p-Y,Y877-ERBB2, NRG1/2:p-10Y-ERBB3
  p-Y,Y877-ERBB2: with O4'-phospho-L-tyrosine, O4'-phospho-L-tyrosine at 877
  NRG1/2:p-10Y-ERBB3 = complex of p-10Y-ERBB3-1, NRG1/2
  p-10Y-ERBB3-1: with O4'-phospho-L-tyrosine at 1328, O4'-phospho-L-tyrosine at 1054, O4'-phospho-L-tyrosine at 1197, O4'-phospho-L-tyrosine at 1199, O4'-phospho-L-tyrosine at 1222, O4'-phospho-L-tyrosine at 1224, O4'-phospho-L-tyrosine at 1260, O4'-phospho-L-tyrosine at 1262, O4'-phospho-L-tyrosine at 1276, O4'-phospho-L-tyrosine at 1289
  NRGs/EGFLs:p-ERBB4:p-7Y-ERBB2 = any of NRGs/EGFLs:p-ERBB4cyt1:p-7Y-ERBB2, NRGs/EGFLs:p-ERBB4cyt2:p-7Y-ERBB2
  NRGs/EGFLs:p-ERBB4cyt1:p-7Y-ERBB2 = complex of p-7Y-ERBB2, NRGs/EGF-like ligands:p-ERBB4cyt1
  p-7Y-ERBB2: with O4'-phospho-L-tyrosine at 1023, O4'-phospho-L-tyrosine at 1139, O4'-phospho-L-tyrosine at 1196, O4'-phospho-L-tyrosine at 1221, O4'-phospho-L-tyrosine at 1222, O4'-phospho-L-tyrosine at 1248, O4'-phospho-L-tyrosine at 877
  NRGs/EGF-like ligands:p-ERBB4cyt1 = complex of NRGs/EGF-like ligands, p-ERBB4cyt1
  p-ERBB4cyt1 = any of p-Y1056,Y1188,Y1242-ERBB4 JM-A CYT-1 isoform, p-Y1046,Y1178,Y1232-ERBB4 JM-B CYT-1 isoform
  p-Y1056,Y1188,Y1242-ERBB4 JM-A CYT-1 isoform: with O4'-phospho-L-tyrosine at 1056, O4'-phospho-L-tyrosine at 1188, O4'-phospho-L-tyrosine at 1242
  p-Y1046,Y1178,Y1232-ERBB4 JM-B CYT-1 isoform: with O4'-phospho-L-tyrosine at 1046, O4'-phospho-L-tyrosine at 1178, O4'-phospho-L-tyrosine at 1232
  NRGs/EGFLs:p-ERBB4cyt2:p-7Y-ERBB2 = complex of p-7Y-ERBB2, NRGs/EGF-like ligands:p-ERBB4cyt2
  NRGs/EGF-like ligands:p-ERBB4cyt2 = complex of NRGs/EGF-like ligands, p-Y1172,Y1226-ERBB4 JM-A CYT-2 isoform
  p-Y1172,Y1226-ERBB4 JM-A CYT-2 isoform: with O4'-phospho-L-tyrosine at 1172, O4'-phospho-L-tyrosine at 1226
PMID: 17030621
Leads on, in another pathway, to: GRB7 binds phosphorylated heterodimer of ERBB2 and ERBB3; RNF41 binds neuregulin-activated ERBB3; Activated ERBB2 binds PTK6 (BRK); MATK (CSK homologous kinase) binds phosphorylated ERBB2; Phosphorylated ERBB2 heterodimers bind MEMO1; PTPN12 dephosphorylates ERBB2 on tyrosine Y1248; GRB2:SOS1 complex binds phosphorylated ERBB4:ERBB2 heterodimers; Binding of PI3K to p-ERBB2:p-ERBB4 CYT-1 heterodimers; Binding of PI3K to ERBB2:p-ERBB3 heterodimer

3. Trans-autophosphorylation of ERBB2 heterodimers
Equation: 43 ATP [cytosol] + ERBB2 heterodimers [plasma membrane] => p-6Y-ERBB2 heterodimers [plasma membrane] + 43 ADP [cytosol]
Enzyme or catalyst: ERBB2 heterodimers [plasma membrane], protein tyrosine kinase activity (EC 2.7.10.2)
Negative regulators: ERBB2:trastuzumab:ERBIN:HSP90:CDC37 [plasma membrane] | ERBB2:TKIs:ERBIN:HSP90:CDC37 [plasma membrane]
Where:
  p-6Y-ERBB2 heterodimers = any of NRG1/2:p-10Y-ERBB3:p-Y-ERBB2, NRGs/EGFLs:p-ERBB4:p-6Y-ERBB2
  NRG1/2:p-10Y-ERBB3:p-Y-ERBB2 = complex of p-Y-ERBB2, NRG1/2:p-10Y-ERBB3
  p-Y-ERBB2: with O4'-phospho-L-tyrosine
  NRGs/EGFLs:p-ERBB4:p-6Y-ERBB2 = any of NRGs/EGFLs:p-ERBB4cyt2:p-6Y-ERBB2, NRGs/EGFLs:p-ERBB4cyt1:p-6Y-ERBB2
  NRGs/EGFLs:p-ERBB4cyt2:p-6Y-ERBB2 = complex of p-6Y-ERBB2, NRGs/EGF-like ligands:p-ERBB4cyt2
  p-6Y-ERBB2: with O4'-phospho-L-tyrosine at 1023, O4'-phospho-L-tyrosine at 1139, O4'-phospho-L-tyrosine at 1196, O4'-phospho-L-tyrosine at 1221, O4'-phospho-L-tyrosine at 1222, O4'-phospho-L-tyrosine at 1248
  NRGs/EGFLs:p-ERBB4cyt1:p-6Y-ERBB2 = complex of p-6Y-ERBB2, NRGs/EGF-like ligands:p-ERBB4cyt1
  ERBB2:trastuzumab:ERBIN:HSP90:CDC37 = complex of Ghost homologue of ERBIN, CDC37, ERBB2:trastuzumab, HSP90
  CDC37 (as a complex) = complex of 2 CDC37
  ERBB2:trastuzumab = complex of ERBB2, D5v8 (5082)
  HSP90 = complex of 2 HSP90AA1
  ERBB2:TKIs:ERBIN:HSP90:CDC37 = complex of Ghost homologue of ERBIN, CDC37, HSP90, ERBB2:TKIs
  ERBB2:TKIs = complex of ERBB2, TKIs (ERBB2)
  TKIs (ERBB2) = any of AEE788, AZ5104, Afatinib, CP-724714, CI-1033, Tykerb, HKI-272, Sapitinib, XL647
  AEE788 = AEE788 [Guide to Pharmacology:7643]
  AZ5104 = AZ5104 [Guide to Pharmacology:11580]
  Afatinib = afatinib [Guide to Pharmacology:5667]
  CP-724714 = CP-724714 [Guide to Pharmacology:7883]
  CI-1033 = canertinib [Guide to Pharmacology:5675]
  Tykerb = lapatinib [Guide to Pharmacology:5692]
  HKI-272 = neratinib [Guide to Pharmacology:5686]
  Sapitinib = sapitinib [Guide to Pharmacology:7717]
  XL647 = tesevatinib [Guide to Pharmacology:7944]
PMID: 1706616, 8665853, 2022652, 12651161, 16978839, 2543678, 8026468, 8617750, 7478576, 1688559, 7556068, 18721752
Leads on, in another pathway, to: GRB7 binds phosphorylated heterodimer of ERBB2 and ERBB3; RNF41 binds neuregulin-activated ERBB3; Activated ERBB2 binds PTK6 (BRK); MATK (CSK homologous kinase) binds phosphorylated ERBB2; Phosphorylated ERBB2 heterodimers bind MEMO1; PTPN12 dephosphorylates ERBB2 on tyrosine Y1248; GRB2:SOS1 complex binds phosphorylated ERBB4:ERBB2 heterodimers; Binding of PI3K to p-ERBB2:p-ERBB4 CYT-1 heterodimers; Binding of PI3K to ERBB2:p-ERBB3 heterodimer

4. ERBB3 binds neuregulins
Equation: ERBB3-1 [plasma membrane] + NRG1/2 [extracellular region] => NRG1/2:ERBB3 [plasma membrane]
PMID: 7929212
Leads on, in another pathway, to: ERBB4 forms heterodimers with ERBB3

Participating genes (sub-pathways included) (40): 5082, BTC, CDC37, CUL5, DIAPH1, ERBB2, ERBB3, ERBB4, EREG, FYN, G3MXH2, GAB1, GRB2, GRB7, HBEGF, HSP90AA1, KRAS, MATK, MEMO1, NRAS, NRG1, NRG2, NRG3, PIK3CA, PIK3R1, PTK6, PTPN12, PTPN18, RHOA, RNF41, RPS27A, SHC1, SOS1, SRC, STUB1, UBA52, UBB, UBC, USP8, YES1

Pathway: Signaling by ERBB2
Reactome R-BTA-1227986; GO: ERBB2 signaling pathway (GO:0038128)

Part of: Signaling by Receptor Tyrosine Kinases
Contains the pathways:
- SHC1 events in ERBB2 signaling
- GRB2 events in ERBB2 signaling
- ERBB2 Activates PTK6 Signaling
- Drug-mediated inhibition of ERBB2 signaling
- ERBB2 Regulates Cell Motility
- PI3K events in ERBB2 signaling
- Downregulation of ERBB2 signaling
- GRB7 events in ERBB2 signaling